# Glycolysis / Gluconeogenesis - Aliivibrio salmonicida
KEGG pathway vsa00010
Organism: Aliivibrio salmonicida (Prokaryotes > Bacteria > other Gammaproteobacteria > Aliivibrio)
Genes are placed on KEGG's reference pathway by orthology. The organism may not use every step.
Class: Metabolism > Carbohydrate metabolism

Glycolysis is the process of converting glucose into pyruvate and generating small amounts of ATP (energy) and NADH (reducing power). It is a central pathway that produces important precursor metabolites: six-carbon compounds of glucose-6P and fructose-6P and three-carbon compounds of glycerone-P, glyceraldehyde-3P, glycerate-3P, phosphoenolpyruvate, and pyruvate. Acetyl-CoA, another important precursor metabolite, is produced by oxidative decarboxylation of pyruvate. When the enzyme genes of this pathway are examined in completely sequenced genomes, the reaction steps of three-carbon compounds from glycerone-P to pyruvate form a conserved core module, which is found in almost all organisms and which sometimes contains operon structures in bacterial genomes. Gluconeogenesis is a synthesis pathway of glucose from noncarbohydrate precursors. It is essentially a reversal of glycolysis with minor variations of alternative paths.

Gluconeogenesis, oxaloacetate => fructose-6P (module M00003, complete in this genome)
Step 1: Oxaloacetate => Phosphoenolpyruvate. ATP + Oxaloacetate <=> ADP + Phosphoenolpyruvate + CO2 (R00341, EC 4.1.1.49). Catalysed by phosphoenolpyruvate carboxykinase (ATP): pckA (VSAL_I2928).
Step 2: Phosphoenolpyruvate <=> 2-Phospho-D-glycerate. 2-Phospho-D-glycerate <=> Phosphoenolpyruvate + H2O (R00658, EC 4.2.1.11). Catalysed by enolase 1/2/3: eno (VSAL_I2514).
Step 3: 2-Phospho-D-glycerate <=> 3-Phospho-D-glycerate (R01518, EC 5.4.2.12). Catalysed by 2,3-bisphosphoglycerate-independent phosphoglycerate mutase: gpmI (VSAL_I3050).
Step 4: 3-Phospho-D-glycerate <=> 3-Phospho-D-glyceroyl phosphate. ATP + 3-Phospho-D-glycerate <=> ADP + 3-Phospho-D-glyceroyl phosphate (R01512, EC 2.7.2.3). Catalysed by phosphoglycerate kinase: pgk (VSAL_I0556).
Step 5: 3-Phospho-D-glyceroyl phosphate <=> D-Glyceraldehyde 3-phosphate. D-Glyceraldehyde 3-phosphate + Orthophosphate + NAD+ <=> 3-Phospho-D-glyceroyl phosphate + NADH + H+ (R01061, EC 1.2.1.12). Catalysed by glyceraldehyde 3-phosphate dehydrogenase (phosphorylating): gap (VSAL_I1849).
Step 6: D-Glyceraldehyde 3-phosphate <=> Glycerone phosphate (R01015, EC 5.3.1.1). Catalysed by triosephosphate isomerase (TIM): tpiA (VSAL_I0283).
Step 7: Glycerone phosphate + D-Glyceraldehyde 3-phosphate <=> D-Fructose 1,6-bisphosphate. D-Fructose 1,6-bisphosphate <=> Glycerone phosphate + D-Glyceraldehyde 3-phosphate (R01068, EC 4.1.2.13). Catalysed by fructose-bisphosphate aldolase, class II: fbaA (VSAL_I0557).
Step 8: D-Fructose 1,6-bisphosphate => D-Fructose 6-phosphate. D-Fructose 1,6-bisphosphate + H2O <=> D-Fructose 6-phosphate + Orthophosphate (R00762, EC 3.1.3.11). Catalysed by fructose-1,6-bisphosphatase II: glpX (VSAL_I0287); fructose-1,6-bisphosphatase I: fbp (VSAL_I0346).

Glycolysis (Embden-Meyerhof pathway), glucose => pyruvate (module M00001, partly present)
Step 1: alpha-D-Glucose => alpha-D-Glucose 6-phosphate. Reaction R01786 or R02189 or R09085. No gene is listed for this step.
Step 2: alpha-D-Glucose 6-phosphate <=> D-Fructose 6-phosphate (R13199, EC 5.3.1.9). Catalysed by glucose-6-phosphate isomerase: pgi (VSAL_I0385).
Step 3: D-Fructose 6-phosphate => D-Fructose 1,6-bisphosphate. ATP + D-Fructose 6-phosphate <=> ADP + D-Fructose 1,6-bisphosphate (R00756, EC 2.7.1.11). Catalysed by 6-phosphofructokinase 1: pfkA (VSAL_I2794).
Step 4: D-Fructose 1,6-bisphosphate <=> Glycerone phosphate + D-Glyceraldehyde 3-phosphate. Reaction R01068 (fbaA), as in step 7 of module M00003.
Step 5: Glycerone phosphate <=> D-Glyceraldehyde 3-phosphate. Reaction R01015 (tpiA), as in step 6 of module M00003.
Step 6: D-Glyceraldehyde 3-phosphate <=> 3-Phospho-D-glyceroyl phosphate. Reaction R01061 (gap), as in step 5 of module M00003.
Step 7: 3-Phospho-D-glyceroyl phosphate <=> 3-Phospho-D-glycerate. Reaction R01512 (pgk), as in step 4 of module M00003.
Step 8: 3-Phospho-D-glycerate <=> 2-Phospho-D-glycerate. Reaction R01518 (gpmI), as in step 3 of module M00003.
Step 9: 2-Phospho-D-glycerate <=> Phosphoenolpyruvate. Reaction R00658 (eno), as in step 2 of module M00003.
Step 10: Phosphoenolpyruvate => Pyruvate. ATP + Pyruvate <=> ADP + Phosphoenolpyruvate (R00200, EC 2.7.1.40). Catalysed by pyruvate kinase: pykF (VSAL_I2701), pykA (VSAL_II0579).

Further reactions
Pyruvate + Thiamin diphosphate => 2-(alpha-Hydroxyethyl)thiamine diphosphate. Pyruvate + Thiamin diphosphate <=> 2-(alpha-Hydroxyethyl)thiamine diphosphate + CO2 (R00014, EC 1.2.4.1). Catalysed by pyruvate dehydrogenase E1 component: aceE (VSAL_I2625).
2-(alpha-Hydroxyethyl)thiamine diphosphate + Enzyme N6-(lipoyl)lysine <=> [Dihydrolipoyllysine-residue acetyltransferase] S-acetyldihydrolipoyllysine + Thiamin diphosphate (R03270, EC 1.2.4.1). Catalysed by pyruvate dehydrogenase E1 component: aceE.
Enzyme N6-(dihydrolipoyl)lysine <=> Enzyme N6-(lipoyl)lysine. Enzyme N6-(dihydrolipoyl)lysine + NAD+ <=> Enzyme N6-(lipoyl)lysine + NADH + H+ (R07618, EC 1.8.1.4). Catalysed by dihydrolipoyl dehydrogenase: lpdA (VSAL_I2623), VSAL_I2712.
alpha-D-Glucose 6-phosphate <=> beta-D-Glucose 6-phosphate (R02739, EC 5.1.3.15, 5.3.1.9). Catalysed by glucose-6-phosphate 1-epimerase: VSAL_I1848; glucose-6-phosphate isomerase: pgi.
alpha-D-Glucose 6-phosphate <=> beta-D-Fructose 6-phosphate (R02740, EC 5.3.1.9). Catalysed by glucose-6-phosphate isomerase: pgi.
Pyruvate <=> Phosphoenolpyruvate. ATP + Pyruvate + H2O <=> AMP + Phosphoenolpyruvate + Orthophosphate (R00199, EC 2.7.9.2). Catalysed by pyruvate, water dikinase: VSAL_I1726.
Acetate => Acetyl-CoA. ATP + Acetate + CoA <=> AMP + Diphosphate + Acetyl-CoA (R00235, EC 6.2.1.1). Catalysed by acetyl-CoA synthetase: acs (VSAL_I2833).
Ethanol <=> Acetaldehyde. Ethanol + NAD+ <=> Acetaldehyde + NADH + H+ (R00754, EC 1.1.1.1). Catalysed by S-(hydroxymethyl)glutathione dehydrogenase / alcohol dehydrogenase: adhC (VSAL_I0746); acetaldehyde dehydrogenase / alcohol dehydrogenase: adhE (VSAL_I1855); alcohol dehydrogenase: adhB (VSAL_I1788).
D-Glucose 1-phosphate <=> alpha-D-Glucose 6-phosphate (R00959, EC 5.4.2.2). Catalysed by phosphoglucomutase: pgm (VSAL_I0839).
D-Glucose => alpha-D-Glucose 6-phosphate. Protein N(pi)-phospho-L-histidine + D-Glucose <=> Protein histidine + alpha-D-Glucose 6-phosphate (R02738, EC 2.7.1.199). Catalysed by sugar PTS system EIIA component: crr (VSAL_I2359); glucose PTS system EIICB or EIICBA component: ptsG (VSAL_I2252); maltose/glucose PTS system EIICB component: malX (VSAL_I1615).
Salicin => Salicin 6-phosphate. Protein N(pi)-phospho-L-histidine + Salicin <=> Protein histidine + Salicin 6-phosphate (R04394, EC 2.7.1.-). Catalysed by sugar PTS system EIIA component: crr.
Salicin 6-phosphate => beta-D-Glucose 6-phosphate. Salicin 6-phosphate + H2O <=> Salicyl alcohol + beta-D-Glucose 6-phosphate (R05134, EC 3.2.1.86). Catalysed by 6-phospho-beta-glucosidase: VSAL_II1024; 6-phospho-beta-glucosidase: pbgA (VSAL_I0705).
Arbutin => Arbutin 6-phosphate. Protein N(pi)-phospho-L-histidine + Arbutin <=> Protein histidine + Arbutin 6-phosphate (R05132, EC 2.7.1.-). Catalysed by sugar PTS system EIIA component: crr.
Arbutin 6-phosphate => beta-D-Glucose 6-phosphate. Arbutin 6-phosphate + H2O <=> Hydroquinone + beta-D-Glucose 6-phosphate (R05133, EC 3.2.1.86). Catalysed by 6-phospho-beta-glucosidase: VSAL_II1024; 6-phospho-beta-glucosidase: pbgA.

Modules complete in this genome
Glycolysis, core module involving three-carbon compounds (M00002)
Gluconeogenesis, oxaloacetate => fructose-6P (M00003)
